Base excision repair - Chlamydia trachomatis A2497
KEGG pathway cra03410
Organism: Chlamydia trachomatis A2497 (Prokaryotes > Bacteria > Chlamydiota > Chlamydia)
Projected from a reference pathway through KEGG orthologs, so not all of it need apply to this organism.
Class: Genetic Information Processing > Replication and repair

Genes
CTO_0758: Endonuclease III [K10773; EC 3.2.2.-, 4.2.99.18]
CTO_0660: Uracil-DNA glycosylase [K03648; EC 3.2.2.27]
CTO_0114: A/G-specific adenine DNA glycosylase [K03575; EC 3.2.2.31]
CTO_0678: Endonuclease IV [K01151; EC 3.1.21.2]
CTO_0488: RecJ [K07462; EC 3.1.-.-]
CTO_0155: NAD-dependent DNA ligase [K01972; EC 6.5.1.2]
